Glycosaminoglycan biosynthesis - chondroitin sulfate / dermatan sulfate - Ursus arctos (brown bear)
KEGG pathway uah00532
Organism: Ursus arctos (brown bear) (Eukaryotes > Animals > Mammals > Carnivora)
Projected from a reference pathway through KEGG orthologs, so not all of it need apply to this organism.
Class: Metabolism > Glycan biosynthesis and metabolism

Glycosaminoglycans (GAGs) are linear polysaccharide chains consisting of repeating disaccharide units and form proteglycans by covalently attaching to their core proteins. Chondroitin sulfate (CS) is a glycosaminoglycan with the disaccharide unit of beta-D-galactosamine (GalNAc) and beta-D-glucuronic acid (GlcA), and often modified with ester-linked sulfate at certain positions. Dermatan sulfate (DS) is a modified form of CS, in which a portion of D-glucuronate residues is epimerized to L-iduronates (IdoA). CS and DS are linked to serine residues in core proteins via a linkage tetrasaccharide formed by the transfer of xylose and three more residues. The assembly process of CS is initiated by transferring GalNAc residue to the linkage tetrasaccharide. The polymerization is catalyzed by bifunctional enzymes (chondroitin synthases) possessing both beta 1,3 glucuronosyltransferase and beta 1,4 N-acetylgalactosaminyltransferase activities. Chondroitin polymerization also requires the action of the chondroitin polymerizing factor. There are various O-sulfation patterns in CS and DS, where 4-O sulfation and 6-O sulfation of GalNAc and 2-O-sulfation of the uronic acids (GlcA / IdoA) are mainly found.

Glycosaminoglycan biosynthesis, linkage tetrasaccharide (module M00057, complete in this genome)
1. [Protein]-L-serine => (Xyl)1 (Ser)1. UDP-D-xylose + [Protein]-L-serine <=> UDP + G00154 (R05925, EC 2.4.2.26). Catalysed by protein xylosyltransferase: XYLT2 (113265616).
2. (Xyl)1 (Ser)1 => (Gal)1 (Xyl)1 (Ser)1. UDP-D-galactose + G00154 <=> UDP + G00155 (R05926, EC 2.4.1.133). Catalysed by xylosylprotein 4-beta-galactosyltransferase: B4GALT7 (113261587).
3. (Gal)1 (Xyl)1 (Ser)1 => (Gal)2 (Xyl)1 (Ser)1. UDP-D-galactose + G00155 <=> UDP + G00156 (R05927, EC 2.4.1.134). Catalysed by galactosylxylosylprotein 3-beta-galactosyltransferase: B3GALT6 (113270686).
4. (Gal)2 (Xyl)1 (Ser)1 => (Gal)2 (GlcA)1 (Xyl)1 (Ser)1. UDP-D-glucuronate + G00156 <=> UDP + G00157 (R05928, EC 2.4.1.135). Catalysed by galactosylgalactosylxylosylprotein 3-beta-glucuronosyltransferase 3: B3GAT3 (113247005).

Glycosaminoglycan biosynthesis, chondroitin sulfate backbone (module M00058, complete in this genome)
1. (Gal)2 (GlcA)1 (Xyl)1 (Ser)1 => (Gal)2 (GalNAc)1 (GlcA)1 (Xyl)1 (Ser)1. UDP-N-acetyl-D-galactosamine + G00157 <=> UDP + G00158 (R05929, EC 2.4.1.174). Catalysed by chondroitin sulfate N-acetylgalactosaminyltransferase 1/2: CSGALNACT2 (113243134), CSGALNACT1 (113245577).
2. (Gal)2 (GalNAc)1 (GlcA)1 (Xyl)1 (Ser)1 => (Gal)2 (GalNAc)1 (GlcA)2 (Xyl)1 (Ser)1. UDP-D-glucuronate + G00158 <=> UDP + G00159 (R05931, EC 2.4.1.226). Catalysed by chondroitin polymerizing factor: CHPF (113250420); chondroitin polymerizing factor 2: CHPF2 (113241486); chondroitin sulfate synthase: CHSY1 (113263628), CHSY3 (113261688).
3. (Gal)2 (GalNAc)1 (GlcA)2 (Xyl)1 (Ser)1 => (Gal)2 (GalNAc)2 (GlcA)2 (Xyl)1 (Ser)1. UDP-N-acetyl-D-galactosamine + G00159 <=> UDP + G00160 (R05932, EC 2.4.1.175). Catalysed by chondroitin polymerizing factor: CHPF; chondroitin sulfate synthase: CHSY1, CHSY3.

Further reactions
  Chondroitin <=> Dermatan (R04104, EC 5.1.3.19). Catalysed by chondroitin-glucuronate 5-epimerase: DSE (113247886), DSEL (113253505).

Other genes on the map
  CHST11 (113256057): carbohydrate sulfotransferase 11 isoform X1 [K01017; EC 2.8.2.5]
  CHST12 (113247737): carbohydrate sulfotransferase 12 [K04742; EC 2.8.2.5]
  CHST13 (113257279): carbohydrate sulfotransferase 13 isoform X1 [K07779; EC 2.8.2.5]
  CHST3 (113259154): carbohydrate sulfotransferase 3 [K01020; EC 2.8.2.17]
  CHST7 (113265982): carbohydrate sulfotransferase 7 [K04743; EC 2.8.2.17]
  CHST15 (113252027): carbohydrate sulfotransferase 15 [K08106; EC 2.8.2.33]
  UST (113259539): uronyl 2-sulfotransferase [K03193; EC 2.8.2.-]
  CHST14 (113242031): carbohydrate sulfotransferase 14 [K08105; EC 2.8.2.35]

Compounds on the reference map, across all species
3'-Phosphoadenylyl sulfate; Adenosine 3',5'-bisphosphate; Chondroitin; Dermatan; [Protein]-L-serine; (Xyl)1 (Ser)1; (Gal)1 (Xyl)1 (Ser)1; (Gal)2 (Xyl)1 (Ser)1; (Gal)2 (GlcA)1 (Xyl)1 (Ser)1; (Gal)2 (GalNAc)1 (GlcA)1 (Xyl)1 (Ser)1; (Gal)2 (GalNAc)1 (GlcA)2 (Xyl)1 (Ser)1; (Gal)2 (GalNAc)2 (GlcA)2 (Xyl)1 (Ser)1

Modules complete in this genome
  Glycosaminoglycan biosynthesis, linkage tetrasaccharide (M00057)
  Glycosaminoglycan biosynthesis, chondroitin sulfate backbone (M00058)

Related pathways
  Glycosaminoglycan degradation
